Pentose phosphate pathway in Armadillidium nasatum

Class: Carbohydrate degradation. Proteins placed by automatic annotation (unreviewed entries).

Sub-pathway: D-glyceraldehyde 3-phosphate and beta-D-fructose 6-phosphate from D-ribose 5-phosphate and D-xylulose 5-phosphate (non-oxidative stage)
Step 2 of 3: transaldolase (EC 2.2.1.2). Genes: TALDO1 (Anas_09861, A0A5N5TF53)
  D-sedoheptulose 7-phosphate + D-glyceraldehyde 3-phosphate = D-erythrose 4-phosphate + beta-D-fructose 6-phosphate [RHEA:17053]

Sub-pathway: D-ribulose 5-phosphate from D-glucose 6-phosphate (oxidative stage)
Step 1 of 3: glucose-6-phosphate dehydrogenase (NADP(+)) (EC 1.1.1.49); glucose-6-phosphate dehydrogenase [NAD(P)(+)] (EC 1.1.1.363). Genes: Zw (Anas_06898, A0A5N5SHQ6)
  D-glucose 6-phosphate + NADP(+) = 6-phospho-D-glucono-1,5-lactone + NADPH + H(+) [RHEA:15841]
Step 2 of 3: 6-phosphogluconolactonase (EC 3.1.1.31). Genes: PGLS (Anas_12239, A0A5N5SZU0)
  6-phospho-D-glucono-1,5-lactone + H2O = 6-phospho-D-gluconate + H(+) [RHEA:12556]
Step 3 of 3: phosphogluconate dehydrogenase (NADP(+)-dependent, decarboxylating) (EC 1.1.1.44). Genes: PGD_0 (Anas_10477, A0A5N5TA35)
  6-phospho-D-gluconate + NADP(+) = D-ribulose 5-phosphate + CO2 + NADPH [RHEA:10116]

Not placed at a step:
Other members. Genes: Rpia (Anas_04380, A0A5N5SW06), PGD_1 (Anas_14588, A0A5N5T295)
